# Carbon fixation pathways in prokaryotes - Sphingobacterium siyangense
KEGG pathway ssiy00720
Organism: Sphingobacterium siyangense (Prokaryotes > Bacteria > Bacteroidota > Sphingobacterium)
Genes are placed on KEGG's reference pathway by orthology. The organism may not use every step.
Class: Metabolism > Energy metabolism

Reductive citrate cycle (Arnon-Buchanan cycle) (module M00173, partly present)
(1) Acetyl-CoA => Pyruvate. Reaction R01196 or R10866. No gene is listed for this step.
(2) Pyruvate => Phosphoenolpyruvate. Reaction R00199 or R00206. No gene is listed for this step.
(3) Phosphoenolpyruvate => Oxaloacetate. Orthophosphate + Oxaloacetate <=> H2O + Phosphoenolpyruvate + CO2 (R00345, EC 4.1.1.31). Catalysed by phosphoenolpyruvate carboxylase: JVX97_23190.
(4) Oxaloacetate => (S)-Malate. (S)-Malate + NAD+ <=> Oxaloacetate + NADH + H+ (R00342, EC 1.1.1.37). Catalysed by malate dehydrogenase: JVX97_07075.
(5) (S)-Malate <=> Fumarate. (S)-Malate <=> Fumarate + H2O (R01082, EC 4.2.1.2). Catalysed by fumarate hydratase, class II: fumC (JVX97_05070).
(6) Fumarate <=> Succinate. Quinone + Succinate <=> Hydroquinone + Fumarate (R02164, EC 1.3.5.1). Catalysed by succinate dehydrogenase flavoprotein subunit: JVX97_17530, JVX97_00275; succinate dehydrogenase iron-sulfur subunit: JVX97_17535, JVX97_00280; succinate dehydrogenase cytochrome b subunit: JVX97_17525, JVX97_00270.
(7) Succinate => Succinyl-CoA. ATP + Succinate + CoA <=> ADP + Orthophosphate + Succinyl-CoA (R00405, EC 6.2.1.5). Catalysed by succinyl-CoA synthetase alpha subunit: sucD (JVX97_27035); succinyl-CoA synthetase beta subunit: sucC (JVX97_27715).
(8) Succinyl-CoA => 2-Oxoglutarate. Reaction R01197. No gene is listed for this step.
(9) 2-Oxoglutarate => Isocitrate. Isocitrate + NADP+ <=> 2-Oxoglutarate + CO2 + NADPH + H+ (R00267, EC 1.1.1.42). Catalysed by isocitrate dehydrogenase: JVX97_19480, icd (JVX97_21790).
(10) Isocitrate => cis-Aconitate. Isocitrate <=> cis-Aconitate + H2O (R01900, EC 4.2.1.3). Catalysed by aconitate hydratase: JVX97_16300, acnA (JVX97_17395); aconitate hydratase 2 / 2-methylisocitrate dehydratase: JVX97_16295.
(11) cis-Aconitate => Citrate. Citrate <=> cis-Aconitate + H2O (R01325, EC 4.2.1.3). Catalysed by aconitate hydratase: JVX97_16300, acnA; aconitate hydratase 2 / 2-methylisocitrate dehydratase: JVX97_16295.
(12) Citrate => (3S)-Citryl-CoA. Reaction R01322. No gene is listed for this step.
(13) (3S)-Citryl-CoA => Oxaloacetate + Acetyl-CoA. Reaction R00354. No gene is listed for this step.

Further reactions
Acetyl-CoA => Malonyl-CoA. ATP + Acetyl-CoA + HCO3- <=> ADP + Orthophosphate + Malonyl-CoA (R00742, EC 6.4.1.2). Catalysed by acetyl-CoA carboxylase, biotin carboxylase subunit: accC (JVX97_27340); acetyl-CoA carboxylase carboxyl transferase subunit alpha: JVX97_07765; acetyl-CoA carboxylase carboxyl transferase subunit beta: JVX97_27885; acetyl-CoA carboxylase biotin carboxyl carrier protein: accB (JVX97_27335).
Acetoacetyl-CoA => Acetyl-CoA. 2 Acetyl-CoA <=> CoA + Acetoacetyl-CoA (R00238, EC 2.3.1.9). Catalysed by acetyl-CoA C-acetyltransferase: JVX97_13315.
10-Formyltetrahydrofolate => 5,10-Methenyltetrahydrofolate. 5,10-Methenyltetrahydrofolate + H2O <=> 10-Formyltetrahydrofolate + H+ (R01655, EC 3.5.4.9). Catalysed by methylenetetrahydrofolate dehydrogenase (NADP+) / methenyltetrahydrofolate cyclohydrolase: JVX97_07450.
5,10-Methenyltetrahydrofolate => 5,10-Methylenetetrahydrofolate. 5,10-Methylenetetrahydrofolate + NADP+ <=> 5,10-Methenyltetrahydrofolate + NADPH (R01220, EC 1.5.1.5). Catalysed by methylenetetrahydrofolate dehydrogenase (NADP+) / methenyltetrahydrofolate cyclohydrolase: JVX97_07450.
5,10-Methylenetetrahydrofolate => 5-Methyltetrahydrofolate. 5-Methyltetrahydrofolate + NAD+ <=> 5,10-Methylenetetrahydrofolate + NADH + H+ (R07168, EC 1.5.1.54). Catalysed by methylenetetrahydrofolate reductase (NADH): metF (JVX97_04830).
Acetate => Acetyl-CoA. ATP + Acetate + CoA <=> AMP + Diphosphate + Acetyl-CoA (R00235, EC 6.2.1.1). Catalysed by acetyl-CoA synthetase: acs (JVX97_05840).
